Nitrogen metabolism in Leucocoprinus leucothites

Class: Energy metabolism. Proteins placed by automatic annotation (unreviewed entries).

Member: glutamate synthase (NADH) (EC 1.4.1.14). Genes: D9756_001689 (A0A8H5G4A4)
  2 L-glutamate + NAD(+) = L-glutamine + 2-oxoglutarate + NADH + H(+) [RHEA:13753]
